A KEGG organism pathway
Organism: Myroides profundi (Prokaryotes > Bacteria > Bacteroidota > Myroides)
Genes are placed on KEGG's reference pathway by orthology. The organism may not use every step.

## Reactions
ADP-glucose => Amylose. ADP-glucose + Amylose <=> ADP + Amylose (R02421, EC 2.4.1.21). Catalysed by starch synthase: MPR_0142.
D-Glucose 1-phosphate <=> D-Glucose 6-phosphate (R08639, EC 5.4.2.2). Catalysed by phosphoglucomutase: MPR_2785.
D-Glucose 6-phosphate <=> D-Fructose 6-phosphate (R00771, EC 5.3.1.9). Catalysed by glucose-6-phosphate isomerase: MPR_0178.
D-Fructose => D-Fructose 6-phosphate. ATP + D-Fructose <=> ADP + D-Fructose 6-phosphate (R00760, EC 2.7.1.4). Catalysed by fructokinase: MPR_0215.

The pathway described above: Starch and sucrose metabolism - Myroides profundi
KEGG pathway mpw00500
Class: Metabolism > Carbohydrate metabolism
